Intestinal immune network for IgA production - Eurypyga helias (sunbittern)
KEGG pathway ehs04672
Organism: Eurypyga helias (sunbittern) (Eukaryotes > Animals > Birds > other Neoaves)
Derived from the reference map by orthology, which does not show that the pathway is active here.
Class: Organismal Systems > Immune system

The intestine is the largest lymphoid tissue in the body. One striking feature of intestinal immunity is its ability to generate great amounts of noninflammatory immunoglobulin A (IgA) antibodies that serve as the first line of defense against microorganisms. The basic map of IgA production includes induction of mucosal B cells in the Peyer's patches, circulation through the bloodstream and homing to intestinal mucosa of IgA-commited plasma cells, and local antibody production for export across the intestinal membranes. Multiple cytokines, including TGF-{beta}, IL-10, IL-4, IL-5, and IL-6, are required to promote IgA class switching and terminal differentiation process of the B cells. Secreted IgA promotes immune exclusion by entrapping dietary antigens and microorganisms in the mucus and functions for neutralization of toxins and pathogenic microbes.

## Interactions and regulation (reference wiring, genes placed by orthology)
* Key: -> activation, -| inhibition, => induced expression, =| repressed expression, --- binding, -+- dissociation, ..> indirect effect, -/- lost interaction, ... state change.
* 104516042 [CD80]/104505288 [CD86] -> CD28 (binding/association)
* TNFSF13B -> TNFRSF17; TNFRSF13C (binding/association)
* CXCL12 --- CXCR4
* 104513618 [ICOSLG] -> 104513249 [ICOS] (binding/association)
* IL15 --- IL15RA

## Genes
* 104516042: T-lymphocyte activation antigen CD80-like [K05412]
* 104505288: T-lymphocyte activation antigen CD86-like [K05413]
* CD28 (104509200): T-cell-specific surface glycoprotein CD28 [K06470]
* 104505991: interleukin-5-like [K05428]
* IL6 (104517166): LOW QUALITY PROTEIN: interleukin-6 [K05405]
* IL10 (104516148): interleukin-10 [K05443]
* TNFSF13B (104512608): tumor necrosis factor ligand superfamily member 13B [K05476]
* TNFRSF17 (104503682): tumor necrosis factor receptor superfamily member 17 [K05153]
* TNFRSF13C (104511609): tumor necrosis factor receptor superfamily member 13C [K05151]
* AICDA (104513937): single-stranded DNA cytosine deaminase [K10989; EC 3.5.4.38]
* CD40LG (104508411): CD40 ligand [K03161]
* 104513249: inducible T-cell costimulator-like [K06713]
* 104513618: ICOS ligand-like [K06710]
* 104509187: LOW QUALITY PROTEIN: C-C chemokine receptor type 9-like [K04184]
* 104506840: LOW QUALITY PROTEIN: integrin alpha-4-like [K06483]
* CXCL12 (104505339): stromal cell-derived factor 1 [K10031]
* CXCR4 (104510132): C-X-C chemokine receptor type 4 [K04189]
* MAP3K14 (104513073): LOW QUALITY PROTEIN: mitogen-activated protein kinase kinase kinase 14 [K04466; EC 2.7.11.25]
* IL15 (104516051): interleukin-15 [K05433]
* IL15RA (104511923): LOW QUALITY PROTEIN: interleukin-15 receptor subunit alpha [K05074]
* 104508758: polymeric immunoglobulin receptor-like [K13073]
